Signaling by VEGF

Organism: Mus musculus
Source: Reactome R-MMU-194138; GO: vascular endothelial growth factor receptor signaling pathway (GO:0048010)

Inferred computationally, by protein orthology, from the curated human pathway; names of forms and residue numbers follow that pathway's proteins.

Parent pathway: Signaling by Receptor Tyrosine Kinases
Child pathways:
- VEGF ligand-receptor interactions
- VEGFA-VEGFR2 Pathway
- Neuropilin interactions with VEGF and VEGFR

Evidence (PubMed): 13678960, 16336962, 16835467, 15585754, 16633338

Genes (sub-pathways included) (104): 6771, 6779, 6786, 8371, 8713, 9132, Abi1, Abi2, Akt1, Akt2, Akt3, Axl, Baiap2, Bcar1, Brk1, Calm1, Cav1, Cdc42, Cdh5, Crk, Ctnna1, Ctnnb1, Ctnnd1, Cyba, Cybb, Cyfip1, Cyfip2, Dock1, Elmo1, Elmo2, Flt1, Flt4, Fyn, Hras, Hsp90aa1, Hspb1, Itgav, Itgb3, Jup, Kdr, Kras, Mapk11, Mapk12, Mapk13, Mapk14, Mapkap1, Mapkapk2, Mapkapk3, Mlst8, Mtor, Ncf1, Ncf2, Ncf4, Nck1, Nck2, Nckap1, Nckap1l, Nos3, Nras, Nrp1, Nrp2, Pak1, Pak2, Pak3, Pdpk1, Pgf, Pik3ca, Pik3cb, Pik3r1, Pik3r2, Plcg1, Prkaca, Prkacb, Prkca, Prkcb, Prkcd, Prkcz, Prr5, Ptk2, Ptk2b, Pxn, Rac1, Rasa1, Rhoa, Rictor, Rock1, Rock2, Sh2d2a, Shb, Shc2, Sphk1, Src, Them4, Trib3, Vav1, Vav2, Vav3, Vegfa, Vegfb, Vegfc, Vegfd, Wasf1, Wasf2, Wasf3